Chorismate biosynthesis in Mycolicibacterium vulneris

Class: Metabolic intermediate biosynthesis. Proteins placed by automatic annotation (unreviewed entries).

Sub-pathway: chorismate from D-erythrose 4-phosphate and phosphoenolpyruvate
Step 1 of 7: 3-deoxy-7-phosphoheptulonate synthase (EC 2.5.1.54). Genes: B8W69_27895 (A0A1X2KJ21), B8W69_20475 (A0A1X2KT33)
  D-erythrose 4-phosphate + phosphoenolpyruvate + H2O = 7-phospho-2-dehydro-3-deoxy-D-arabino-heptonate + phosphate [RHEA:14717]
Step 2 of 7: 3-dehydroquinate synthase (EC 4.2.3.4). Genes: aroB (B8W69_09155, A0A1X2L705)
  7-phospho-2-dehydro-3-deoxy-D-arabino-heptonate = 3-dehydroquinate + phosphate [RHEA:21968]
Step 3 of 7: 3-dehydroquinate dehydratase (EC 4.2.1.10). Genes: aroQ (B8W69_09150, A0A1X2L6Z8)
  3-dehydroquinate = 3-dehydroshikimate + H2O [RHEA:21096]
Step 5 of 7: shikimate kinase (EC 2.7.1.71). Genes: aroK (B8W69_09160, A0A1X2L723)
  shikimate + ATP = 3-phosphoshikimate + ADP + H(+) [RHEA:13121]
Step 6 of 7: 3-phosphoshikimate 1-carboxyvinyltransferase (EC 2.5.1.19). Genes: aroA (B8W69_13835, A0A1X2L1H5)
  3-phosphoshikimate + phosphoenolpyruvate = 5-O-(1-carboxyvinyl)-3-phosphoshikimate + phosphate [RHEA:21256]
Step 7 of 7: chorismate synthase (EC 4.2.3.5). Genes: aroC (B8W69_09165, A0A1X2L8L5)
  5-O-(1-carboxyvinyl)-3-phosphoshikimate = chorismate + phosphate [RHEA:21020]
